Pathway: Pinene, camphor and geraniol degradation - Deinococcus peraridilitoris
KEGG pathway dpd00907
Organism: Deinococcus peraridilitoris (Prokaryotes > Bacteria > Deinococcota > Deinococcus)
Projected from a reference pathway through KEGG orthologs, so not all of it need apply to this organism.
Only part of this genome's gene assignments is listed here.
Class: Metabolism > Metabolism of terpenoids and polyketides

Reactions
* 7-Methyl-3-oxo-6-octenoyl-CoA => 5-Methylhex-4-enoyl-CoA. 7-Methyl-3-oxo-6-octenoyl-CoA + CoA <=> 5-Methylhex-4-enoyl-CoA + Acetyl-CoA (R08091, EC 2.3.1.16). Catalysed by acetyl-CoA acyltransferase: Deipe_3798.
* 5-Methyl-3-oxo-4-hexenoyl-CoA => 3-Methylcrotonyl-CoA. 5-Methyl-3-oxo-4-hexenoyl-CoA + CoA <=> 3-Methylcrotonyl-CoA + Acetyl-CoA (R08095, EC 2.3.1.16). Catalysed by acetyl-CoA acyltransferase: Deipe_3798.
